Pathway: Amino sugar and nucleotide sugar metabolism - Paenibacillus pabuli
KEGG pathway ppab00520
Organism: Paenibacillus pabuli (Prokaryotes > Bacteria > Bacilli > Paenibacillus)
Derived from the reference map by orthology, which does not show that the pathway is active here.
Class: Metabolism > Glycan biosynthesis and metabolism

[UDP-MurNAc biosynthesis, Fru-6P => UDP-MurNAc (module M00995, complete in this genome)]
(1) D-Fructose 6-phosphate => D-Glucosamine 6-phosphate. L-Glutamine + D-Fructose 6-phosphate <=> L-Glutamate + D-Glucosamine 6-phosphate (R00768, EC 2.6.1.16). Catalysed by glutamine---fructose-6-phosphate transaminase (isomerizing): glmS (KET34_30350), KET34_16495.
(2) D-Glucosamine 6-phosphate <=> alpha-D-Glucosamine 1-phosphate. alpha-D-Glucosamine 1-phosphate <=> D-Glucosamine 6-phosphate (R02060, EC 5.4.2.10). Catalysed by phosphoglucosamine mutase: KET34_30355.
(3) alpha-D-Glucosamine 1-phosphate => N-Acetyl-alpha-D-glucosamine 1-phosphate. Acetyl-CoA + alpha-D-Glucosamine 1-phosphate <=> CoA + N-Acetyl-alpha-D-glucosamine 1-phosphate (R05332, EC 2.3.1.157). Catalysed by bifunctional UDP-N-acetylglucosamine pyrophosphorylase / glucosamine-1-phosphate N-acetyltransferase: glmU (KET34_00195).
(4) N-Acetyl-alpha-D-glucosamine 1-phosphate => UDP-N-acetyl-alpha-D-glucosamine. UTP + N-Acetyl-alpha-D-glucosamine 1-phosphate <=> Diphosphate + UDP-N-acetyl-alpha-D-glucosamine (R00416, EC 2.7.7.23). Catalysed by bifunctional UDP-N-acetylglucosamine pyrophosphorylase / glucosamine-1-phosphate N-acetyltransferase: glmU.
(5) UDP-N-acetyl-alpha-D-glucosamine => UDP-N-acetyl-3-(1-carboxyvinyl)-D-glucosamine. Phosphoenolpyruvate + UDP-N-acetyl-alpha-D-glucosamine <=> UDP-N-acetyl-3-(1-carboxyvinyl)-D-glucosamine + Orthophosphate (R00660, EC 2.5.1.7). Catalysed by UDP-N-acetylglucosamine 1-carboxyvinyltransferase: murA (KET34_24160), KET34_00605, murA (KET34_31340).
(6) UDP-N-acetyl-3-(1-carboxyvinyl)-D-glucosamine => UDP-N-acetylmuramate. UDP-N-acetylmuramate + NAD+ <=> UDP-N-acetyl-3-(1-carboxyvinyl)-D-glucosamine + NADH + H+ (R03191, EC 1.3.1.98). Catalysed by UDP-N-acetylmuramate dehydrogenase: murB (KET34_24165), murB (KET34_16290). Alternatively: UDP-N-acetylmuramate + NADP+ <=> UDP-N-acetyl-3-(1-carboxyvinyl)-D-glucosamine + NADPH + H+ (R03192, EC 1.3.1.98). Catalysed by UDP-N-acetylmuramate dehydrogenase: murB.

[UDP-Glc biosynthesis, Glc => UDP-Glc (module M00549, complete in this genome)]
(1) alpha-D-Glucose => alpha-D-Glucose 6-phosphate. ATP + alpha-D-Glucose <=> ADP + alpha-D-Glucose 6-phosphate (R01786, EC 2.7.1.2). Catalysed by glucokinase: KET34_25070, KET34_00860, KET34_18930.
(2) alpha-D-Glucose 6-phosphate <=> D-Glucose 1-phosphate. D-Glucose 1-phosphate <=> alpha-D-Glucose 6-phosphate (R00959, EC 5.4.2.2). Catalysed by phosphoglucomutase: KET34_31295.
(3) D-Glucose 1-phosphate <=> UDP-glucose. UTP + D-Glucose 1-phosphate <=> Diphosphate + UDP-glucose (R00289, EC 2.7.7.9). Catalysed by UTP--glucose-1-phosphate uridylyltransferase: galU (KET34_30915), galU (KET34_07000), galU (KET34_15040).

[UDP-Gal biosynthesis, Gal => UDP-Gal (module M00554, complete in this genome)]
(1) alpha-D-Galactose => alpha-D-Galactose 1-phosphate. ATP + alpha-D-Galactose <=> ADP + alpha-D-Galactose 1-phosphate (R01092, EC 2.7.1.6). Catalysed by galactokinase: KET34_27230, KET34_05280.
(2) alpha-D-Galactose 1-phosphate <=> UDP-alpha-D-galactose. UDP-glucose + alpha-D-Galactose 1-phosphate <=> D-Glucose 1-phosphate + UDP-alpha-D-galactose (R00955, EC 2.7.7.12). Catalysed by UDPglucose--hexose-1-phosphate uridylyltransferase: KET34_27220.

[UDP-Xyl/L-Ara biosynthesis, UDP-Glc => UDP-Xyl => UDP-L-Ala (module M00997, partly present)]
(1) UDP-glucose => UDP-glucuronate. UDP-glucose + H2O + 2 NAD+ <=> UDP-glucuronate + 2 NADH + 2 H+ (R00286, EC 1.1.1.22). Catalysed by UDPglucose 6-dehydrogenase: KET34_07060.
(2) UDP-glucuronate => UDP-D-xylose. UDP-glucuronate <=> UDP-D-xylose + CO2 (R01384, EC 4.1.1.35). Catalysed by UDP-glucuronate decarboxylase: KET34_07010.
(3) UDP-D-xylose <=> UDP-L-arabinose. Reaction R01473. No gene is listed for this step.

[GDP-Man biosynthesis, Fru-6P => GDP-Man (module M01000, partly present)]
(1) D-Fructose 6-phosphate <=> D-Mannose 6-phosphate. D-Mannose 6-phosphate <=> D-Fructose 6-phosphate (R00772, EC 5.3.1.8). Catalysed by mannose-6-phosphate isomerase: KET34_09345; mannose-1-phosphate guanylyltransferase / mannose-6-phosphate isomerase: KET34_26390.
(2) D-Mannose 6-phosphate <=> D-Mannose 1-phosphate. Reaction R01818. No gene is listed for this step.
(3) D-Mannose 1-phosphate <=> GDP-mannose. GTP + D-Mannose 1-phosphate <=> Diphosphate + GDP-mannose (R00885, EC 2.7.7.13). Catalysed by mannose-1-phosphate guanylyltransferase: KET34_07055; mannose-1-phosphate guanylyltransferase / mannose-6-phosphate isomerase: KET34_26390.

[Further reactions]
- 1,6-Anhydro-N-acetyl-beta-muramate => N-Acetylmuramic acid 6-phosphate. ATP + 1,6-Anhydro-N-acetyl-beta-muramate + H2O <=> ADP + N-Acetylmuramic acid 6-phosphate (R12755, EC 2.7.1.170). Catalysed by anhydro-N-acetylmuramic acid kinase: KET34_01805.
- UDP-glucose <=> UDP-alpha-D-galactose (R00291, EC 5.1.3.2). Catalysed by UDP-glucose 4-epimerase: galE (KET34_27225).
- D-Glucosamine 6-phosphate => D-Fructose 6-phosphate. D-Glucosamine 6-phosphate + H2O <=> D-Fructose 6-phosphate + Ammonia (R00765, EC 3.5.99.6). Catalysed by glucosamine-6-phosphate deaminase: KET34_25615, nagB (KET34_28035).
- UDP-N-acetyl-alpha-D-glucosamine <=> UDP-N-acetyl-D-mannosamine (R00420, EC 5.1.3.14). Catalysed by UDP-N-acetylglucosamine 2-epimerase (non-hydrolysing): wecB (KET34_28130), wecB (KET34_31400).
- Chitin => N-Acetyl-D-glucosamine. Chitin + H2O <=> N-Acetyl-D-glucosamine + Chitin (R01206, EC 3.2.1.14). Catalysed by chitinase: KET34_31440, KET34_33120, KET34_06555.
- N-Acetyl-D-mannosamine 6-phosphate <=> N-Acetyl-D-glucosamine 6-phosphate. N-Acetyl-D-glucosamine 6-phosphate <=> N-Acetyl-D-mannosamine 6-phosphate (R02087, EC 5.1.3.9). Catalysed by N-acylglucosamine-6-phosphate 2-epimerase: KET34_25080, KET34_16225.
- N-Acetyl-D-glucosamine 6-phosphate => D-Glucosamine 6-phosphate. N-Acetyl-D-glucosamine 6-phosphate + H2O <=> D-Glucosamine 6-phosphate + Acetate (R02059, EC 3.5.1.25). Catalysed by N-acetylglucosamine-6-phosphate deacetylase: KET34_25610, nagA (KET34_28030).
- Chitin => Chitobiose. Chitin + H2O <=> Chitobiose + Chitin (R02334, EC 3.2.1.14). Catalysed by chitinase: KET34_31440, KET34_33120, KET34_06555.
- Chitobiose => N-Acetyl-D-glucosamine. Chitobiose + H2O <=> 2 N-Acetyl-D-glucosamine (R00022, EC 3.2.1.52). Catalysed by beta-N-acetylhexosaminidase: nagZ (KET34_23050), nagZ (KET34_25600), nagZ (KET34_01855), nagZ (KET34_14615), KET34_20205.
- N-Acetylmuramic acid 6-phosphate <=> N-Acetyl-D-glucosamine 6-phosphate. (R)-Lactate + N-Acetyl-D-glucosamine 6-phosphate <=> N-Acetylmuramic acid 6-phosphate + H2O (R08555, EC 4.2.1.126). Catalysed by N-acetylmuramic acid 6-phosphate etherase: murQ (KET34_01815).
- alpha-D-Glucose 6-phosphate <=> beta-D-Fructose 6-phosphate (R02740, EC 5.3.1.9). Catalysed by glucose-6-phosphate isomerase: KET34_07695.
- alpha-D-Glucose 6-phosphate <=> D-Fructose 6-phosphate (R13199, EC 5.3.1.9). Catalysed by glucose-6-phosphate isomerase: KET34_07695.
- D-Glucose 1-phosphate <=> ADP-glucose. ATP + D-Glucose 1-phosphate <=> Diphosphate + ADP-glucose (R00948, EC 2.7.7.27). Catalysed by glucose-1-phosphate adenylyltransferase: KET34_14225, glgD (KET34_14230), KET34_20835.
- 1,4-beta-D-Xylan => D-Xylose. D-Xylose + 1,4-beta-D-Xylan <=> 1,4-beta-D-Xylan + H2O (R01433, EC 3.2.1.37). Catalysed by xylan 1,4-beta-xylosidase: KET34_26830, KET34_06565, KET34_18045, KET34_19010, KET34_19185, KET34_19340; xylan 1,4-beta-xylosidase: KET34_17225.
- Arabinan => L-Arabinose. Arabinan + H2O <=> Arabinan + L-Arabinose (R01762, EC 3.2.1.55). Catalysed by alpha-L-arabinofuranosidase: KET34_00560, KET34_06490, KET34_16015, KET34_20150.
- D-Fructose => D-Fructose 6-phosphate. ATP + D-Fructose <=> ADP + D-Fructose 6-phosphate (R00760, EC 2.7.1.4). Catalysed by fructokinase: KET34_32175, KET34_09655.
- D-Glucose => alpha-D-Glucose 6-phosphate. Protein N(pi)-phospho-L-histidine + D-Glucose <=> Protein histidine + alpha-D-Glucose 6-phosphate (R02738, EC 2.7.1.199). Catalysed by maltose/glucose PTS system EIICB component: ptsG (KET34_16220); glucose PTS system EIICBA or EIICB component: KET34_23675, ptsG (KET34_27190).

[Other genes on the map]
- KET34_23340: nucleotide sugar dehydrogenase [K13015; EC 1.1.1.136]
- KET34_28125: polysaccharide biosynthesis protein [K15894; EC 4.2.1.115]

[Modules complete in this genome]
- UDP-Glc biosynthesis, Glc => UDP-Glc (M00549)
- UDP-Gal biosynthesis, Gal => UDP-Gal (M00554)
- UDP-GlcNAc biosynthesis, prokaryotes, Fru-6P => UDP-GlcNAc (M00909)
- UDP-MurNAc biosynthesis, Fru-6P => UDP-MurNAc (M00995)
